# Methane metabolism - Rubrobacter radiotolerans
KEGG pathway rrd00680
Organism: Rubrobacter radiotolerans (Prokaryotes > Bacteria > Actinomycetota > Rubrobacter)
The steps and any description are KEGG's general ones. This genome's genes are matched to them by orthology.
Class: Metabolism > Energy metabolism

Methane is metabolized principally by methanotrophs and methanogens in the global carbon cycle. Methanotrophs consume methane as the only source of carbon, while methanogens produce methane as a metabolic byproduct. Methylotrophs, which are microorganisms that can obtain energy for growth by oxidizing one-carbon compounds, such as methanol and methane, are situated between methanotrophs and methanogens. Methanogens can obtain energy for growth by converting a limited number of substrates to methane under anaerobic conditions. Three types of methanogenic pathways are known: CO2 to methane, methanol to methane, and acetate to methane. Methanogens use 2-mercaptoethanesulfonate (CoM; coenzyme M) as the terminal methyl carrier in methanogenesis and have four enzymes for CoM biosynthesis. Coenzyme B-Coenzyme M heterodisulfide reductase (Hdr), requiring for the final reaction steps of methanogenic pathway, is divided into two types: cytoplasmic HdrABC in most methanogens and membrane-bound HdrED in Methanosarcina species. In methanotrophs and methyltrophs methane is oxidized to form formaldehyde, which is at the diverging point for further oxidation to CO2 for energy source and assimilation for biosynthesis. There are three pathways that convert formaldehyde to C2 or C3 compounds: serine pathway, ribulose monophosphate pathway, and xylulose monophosphate pathway. The first two pathways are found in prokaryotes and the third is found in yeast. As a special case of methylotrophs, various amines can be used as carbon sources in trimethylamine metabolism.

[F420 biosynthesis, archaea (module M00378, partly present)]
1) 5-Amino-6-(1-D-ribitylamino)uracil => 5-Amino-5-(4-hydroxybenzyl)-6-(D-ribitylimino)-5,6-dihydrouracil. 5-Amino-6-(1-D-ribitylamino)uracil + L-Tyrosine + S-Adenosyl-L-methionine <=> 5-Amino-5-(4-hydroxybenzyl)-6-(D-ribitylimino)-5,6-dihydrouracil + Iminoglycine + L-Methionine + 5'-Deoxyadenosine (R12161, EC 2.5.1.147). Catalysed by FO synthase: RradSPS_0884.
2) 5-Amino-5-(4-hydroxybenzyl)-6-(D-ribitylimino)-5,6-dihydrouracil => 7,8-Didemethyl-8-hydroxy-5-deazariboflavin. 5-Amino-5-(4-hydroxybenzyl)-6-(D-ribitylimino)-5,6-dihydrouracil + S-Adenosyl-L-methionine <=> 7,8-Didemethyl-8-hydroxy-5-deazariboflavin + Ammonia + L-Methionine + 5'-Deoxyadenosine (R12162, EC 4.3.1.32). Catalysed by FO synthase: RradSPS_0884.
3) New starting compound: (2S)-2-Phospholactate => (2S)-Lactyl-2-diphospho-5'-guanosine. (2S)-2-Phospholactate + GTP <=> (2S)-Lactyl-2-diphospho-5'-guanosine + Diphosphate (R09397, EC 2.7.7.68). Catalysed by 2-phospho-L-lactate/phosphoenolpyruvate guanylyltransferase: RradSPS_0869.
4) (2S)-Lactyl-2-diphospho-5'-guanosine + 7,8-Didemethyl-8-hydroxy-5-deazariboflavin => Coenzyme F420-0. 7,8-Didemethyl-8-hydroxy-5-deazariboflavin + (2S)-Lactyl-2-diphospho-5'-guanosine <=> Coenzyme F420-0 + GMP (R09398, EC 2.7.8.28). Catalysed by LPPG:FO 2-phospho-L-lactate transferase: RradSPS_0868.
5) Coenzyme F420-0 => Coenzyme F420-1. Coenzyme F420-0 + GTP + L-Glutamate <=> Coenzyme F420-1 + GDP + Orthophosphate (R09399, EC 6.3.2.31). Catalysed by coenzyme F420-0:L-glutamate ligase / coenzyme F420-1:gamma-L-glutamate ligase: RradSPS_0871.
6) Coenzyme F420-1 => Coenzyme F420. Coenzyme F420-1 + GTP + L-Glutamate <=> Coenzyme F420 + GDP + Orthophosphate (R09400, EC 6.3.2.34). Catalysed by coenzyme F420-0:L-glutamate ligase / coenzyme F420-1:gamma-L-glutamate ligase: RradSPS_0871.

[Formaldehyde assimilation, ribulose monophosphate pathway (module M00345, partly present)]
1) D-Ribulose 5-phosphate + Formaldehyde => D-arabino-Hex-3-ulose 6-phosphate. Reaction R05338. No gene is listed for this step.
2) D-arabino-Hex-3-ulose 6-phosphate => D-Fructose 6-phosphate. Reaction R05339. No gene is listed for this step.
3) D-Fructose 6-phosphate => D-Fructose 1,6-bisphosphate. ATP + D-Fructose 6-phosphate <=> ADP + D-Fructose 1,6-bisphosphate (R00756, EC 2.7.1.11). Catalysed by 6-phosphofructokinase 1: RradSPS_1632; ATP-dependent phosphofructokinase / diphosphate-dependent phosphofructokinase: RradSPS_1865.
4) D-Fructose 1,6-bisphosphate <=> D-Glyceraldehyde 3-phosphate. D-Fructose 1,6-bisphosphate <=> Glycerone phosphate + D-Glyceraldehyde 3-phosphate (R01068, EC 4.1.2.13). Catalysed by fructose-bisphosphate aldolase, class I: RradSPS_0410; fructose-bisphosphate aldolase, class II: RradSPS_1112, RradSPS_2457; fructose-bisphosphate aldolase, class I: RradSPS_3024.

[Further reactions]
  Glycine => L-Serine. 5,10-Methylenetetrahydrofolate + Glycine + H2O <=> Tetrahydrofolate + L-Serine (R00945, EC 2.1.2.1). Catalysed by glycine hydroxymethyltransferase: RradSPS_1590.
  D-Glycerate => 2-Phospho-D-glycerate. D-Glycerate + ATP <=> 2-Phospho-D-glycerate + ADP (R08572, EC 2.7.1.165). Catalysed by glycerate 2-kinase: RradSPS_2264.
  2-Phospho-D-glycerate <=> Phosphoenolpyruvate. 2-Phospho-D-glycerate <=> Phosphoenolpyruvate + H2O (R00658, EC 4.2.1.11). Catalysed by enolase 1/2/3: RradSPS_0799.
  Oxaloacetate => (S)-Malate. (S)-Malate + NAD+ <=> Oxaloacetate + NADH + H+ (R00342, EC 1.1.1.37). Catalysed by malate dehydrogenase: RradSPS_1262.
  Acetate <=> Acetyl-CoA. ATP + Acetate + CoA <=> AMP + Diphosphate + Acetyl-CoA (R00235, EC 6.2.1.1). Catalysed by acetyl-CoA synthetase: RradSPS_0746.
  (2R)-O-Phospho-3-sulfolactate => (2R)-3-Sulfolactate. (2R)-O-Phospho-3-sulfolactate + H2O <=> (2R)-3-Sulfolactate + Orthophosphate (R05789, EC 3.1.3.71). Catalysed by 2-phosphosulfolactate phosphatase: RradSPS_0487, RradSPS_0623.
  (2R)-3-Sulfolactate => 3-Sulfopyruvate. (2R)-3-Sulfolactate + NAD+ <=> 3-Sulfopyruvate + NADH + H+ (R07136, EC 1.1.1.37). Catalysed by malate dehydrogenase: RradSPS_1262.
  D-Fructose 1,6-bisphosphate => D-Fructose 6-phosphate. D-Fructose 1,6-bisphosphate + H2O <=> D-Fructose 6-phosphate + Orthophosphate (R00762, EC 3.1.3.11). Catalysed by fructose-1,6-bisphosphatase II: RradSPS_1598.
  3-Phospho-D-glycerate => 3-Phosphonooxypyruvate. 3-Phospho-D-glycerate + NAD+ <=> 3-Phosphonooxypyruvate + NADH + H+ (R01513, EC 1.1.1.95). Catalysed by D-3-phosphoglycerate dehydrogenase / 2-oxoglutarate reductase: RradSPS_0724, RradSPS_3025.
  L-Serine => 5,10-Methylenetetrahydromethanopterin. L-Serine + 5,6,7,8-Tetrahydromethanopterin <=> 5,10-Methylenetetrahydromethanopterin + Glycine + H2O (R09099, EC 2.1.2.1). Catalysed by glycine hydroxymethyltransferase: RradSPS_1590.
  2-Phospho-D-glycerate <=> 3-Phospho-D-glycerate (R01518, EC 5.4.2.11, 5.4.2.12). Catalysed by 2,3-bisphosphoglycerate-dependent phosphoglycerate mutase: RradSPS_1228; 2,3-bisphosphoglycerate-independent phosphoglycerate mutase: RradSPS_0297.
  Phosphoenolpyruvate => Enolpyruvoyl-2-diphospho-5'-guanosine. Phosphoenolpyruvate + GTP <=> Enolpyruvoyl-2-diphospho-5'-guanosine + Diphosphate (R12646, EC 2.7.7.105). Catalysed by 2-phospho-L-lactate/phosphoenolpyruvate guanylyltransferase: RradSPS_0869.
  Enolpyruvoyl-2-diphospho-5'-guanosine + 7,8-Didemethyl-8-hydroxy-5-deazariboflavin => Dehydro coenzyme F420-0. Enolpyruvoyl-2-diphospho-5'-guanosine + 7,8-Didemethyl-8-hydroxy-5-deazariboflavin <=> GMP + Dehydro coenzyme F420-0 (R12648, EC 2.7.8.28). Catalysed by LPPG:FO 2-phospho-L-lactate transferase: RradSPS_0868.
  Formate => CO2. Formate + NAD+ <=> H+ + CO2 + NADH (R00519, EC 1.17.1.9). Catalysed by formate dehydrogenase major subunit: RradSPS_2571, RradSPS_2572; formate dehydrogenase iron-sulfur subunit: RradSPS_2569.
  Coenzyme F420 => Reduced coenzyme F420. Coenzyme F420 + Hydrogen <=> Reduced coenzyme F420 (R03025, EC 1.12.98.1). Catalysed by coenzyme F420 hydrogenase subunit beta: RradSPS_0875.
  Formaldehyde => Formate. Formaldehyde + NAD+ + H2O <=> Formate + NADH + H+ (R00604, EC 1.2.1.46). Catalysed by glutathione-independent formaldehyde dehydrogenase: RradSPS_2573.
  Formaldehyde => Formate + Methanol. 2 Formaldehyde + H2O <=> Formate + Methanol (R00614, EC 1.2.98.1). Catalysed by formaldehyde dismutase / methanol dehydrogenase: RradSPS_2629.
  S-(Hydroxymethyl)glutathione => S-Formylglutathione. S-(Hydroxymethyl)glutathione + NAD+ <=> S-Formylglutathione + NADH + H+ (R06983, EC 1.1.1.284). Catalysed by S-(hydroxymethyl)glutathione dehydrogenase / alcohol dehydrogenase: RradSPS_1982.
  S-Formylglutathione => Formate. S-Formylglutathione + H2O <=> Formate + Glutathione (R00527, EC 3.1.2.12). Catalysed by S-formylglutathione hydrolase: RradSPS_1983.

[Compounds on the reference map, across all species]
CO2; Pyruvate; Acetyl-CoA; Acetate; Oxaloacetate; Glycine; Glyoxylate; Formate; L-Serine; Formaldehyde; Phosphoenolpyruvate; L-Tyrosine; D-Fructose 6-phosphate; Tetrahydrofolate; Glycerone phosphate; D-Glyceraldehyde 3-phosphate; Methanol; 5,10-Methylenetetrahydrofolate; (S)-Malate; Hydroxypyruvate; Glycerone; 3-Phospho-D-glycerate; D-Ribulose 5-phosphate; Methylamine; Acetyl phosphate; D-Xylulose 5-phosphate; CO; D-Glycerate; 2-Oxoadipate; D-Fructose 1,6-bisphosphate; Tyramine; Dimethylamine; Trimethylamine; Sulfoacetaldehyde; 2-Phospho-D-glycerate; Methanofuran; Coenzyme F420; Formylmethanofuran; O-Phospho-L-serine; S-Formylglutathione; N-Methyl-L-glutamate; Reduced coenzyme F420; Trimethylamine N-oxide; 5,6,7,8-Tetrahydromethanopterin; 5-Formyl-5,6,7,8-tetrahydromethanopterin; Methane; 3-Phosphonooxypyruvate; Coenzyme M; 2-(Methylthio)ethanesulfonate; 5,10-Methenyltetrahydromethanopterin; L-Malyl-CoA; 5,10-Methylenetetrahydromethanopterin; 5-Methyl-5,6,7,8-tetrahydromethanopterin; Coenzyme B; 5-Amino-6-(1-D-ribitylamino)uracil; Coenzyme M 7-mercaptoheptanoylthreonine-phosphate heterodisulfide; 3-Sulfopyruvate; D-arabino-Hex-3-ulose 6-phosphate; (2R)-O-Phospho-3-sulfolactate; (2R)-3-Sulfolactate; S-(Hydroxymethyl)glutathione; (R)-(Homo)2-citrate; 2-Oxopimelate; 2-Oxosuberate; 7-Oxoheptanoic acid; 7-Mercaptoheptanoic acid; 7-Mercaptoheptanoylthreonine; (-)-threo-Iso(homo)2-citrate; (R)-(Homo)3-citrate; (-)-threo-Iso(homo)3-citrate; 5-Methyl-H4SPT; Tetrahydrosarcinapterin; Coenzyme F420-3; Coenzyme F420-1; Coenzyme F420-0; 7,8-Didemethyl-8-hydroxy-5-deazariboflavin; (2S)-Lactyl-2-diphospho-5'-guanosine; (2S)-2-Phospholactate; cis-(Homo)2-aconitate; cis-(Homo)3-aconitate; gamma-Glutamyltyramine; (5-Formylfuran-3-yl)methyl phosphate; [5-(Aminomethyl)furan-3-yl]methyl phosphate; [5-(Aminomethyl)furan-3-yl]methyl diphosphate; (4-{4-[2-(gamma-L-Glutamylamino)ethyl]phenoxymethyl}furan-2-yl)methanamine; 5-Amino-5-(4-hydroxybenzyl)-6-(D-ribitylimino)-5,6-dihydrouracil; Dehydro coenzyme F420-0; Enolpyruvoyl-2-diphospho-5'-guanosine

[Related pathways]
  Glycolysis / Gluconeogenesis; Pentose phosphate pathway; Glycine, serine and threonine metabolism; Lysine biosynthesis; Glyoxylate and dicarboxylate metabolism; Other carbon fixation pathways; Riboflavin metabolism; Folate biosynthesis; Nitrogen metabolism; Sulfur metabolism
